DUMP biosynthesis in Miscanthus lutarioriparius

Class: Pyrimidine metabolism. Proteins placed by automatic annotation (unreviewed entries).

Sub-pathway: dUMP from dCTP (dUTP route)
Step 2 of 2: dUTP diphosphatase (EC 3.6.1.23). Genes: NCGR_LOCUS3862 (A0A811MIX0), NCGR_LOCUS9440 (A0A811N2B0), NCGR_LOCUS64867 (A0A811SJR4)
  dUTP + H2O = dUMP + diphosphate + H(+) [RHEA:10248]
